Organism: Homo sapiens
Evidence: text mining, prediction, high-throughput screens or automatic expansion of pathway diagrams; not curated as such by hand

Text-mined or predicted regulation:
Transcription factors without a cited paper, each regulates transcription of [this gene product]: CTCF, EGR1, ESR1, FOS [PAZAR, DoRothEA confidence D]

Intercellular roles and location: intracellular, receptor

Target: NLRP11
Identifier: P59045
Protein name: NACHT, LRR and PYD domains-containing protein 11